L-leucine biosynthesis in Lachancea dasiensis

Class: Amino-acid biosynthesis. Proteins placed by automatic annotation (unreviewed entries).

Sub-pathway: L-leucine from 3-methyl-2-oxobutanoate
Step 2 of 4: 3-isopropylmalate dehydratase (EC 4.2.1.33). Genes: LADA_0G04720G (A0A1G4JSD5)
  (2R,3S)-3-isopropylmalate = (2S)-2-isopropylmalate [RHEA:32287]
Step 3 of 4: 3-isopropylmalate dehydrogenase (EC 1.1.1.85). Genes: LADA_0H15830G (A0A1G4K4Z5)
  (2R,3S)-3-isopropylmalate + NAD(+) = 4-methyl-2-oxopentanoate + CO2 + NADH [RHEA:32271]
